Organism: Elaeis guineensis
Source: MapMan bin assignment (PLAZA 5.0)

Genes assigned to this bin (1):
- p5.00_sc00007_p0176

MapMan bin: RNA biosynthesis > RNA polymerase II-dependent transcription > transcription co-activation > MEDIATOR complex > tail module > component MED3/MED27
Identifier: 15.3.4.4.3.2
Parent bin: RNA biosynthesis > RNA polymerase II-dependent transcription > transcription co-activation > MEDIATOR complex > tail module
